# Protein modification > targeting peptide maturation > endomembrane system > gamma secretase complex > component PEN2

Organism: Cucumis sativus
Source: MapMan bin assignment (MapMan store resource 536)

Genes assigned to this bin (1):
- csav3_2g018330

Identifier: 18.11.1.5.3
Parent bin: Protein modification > targeting peptide maturation > endomembrane system > gamma secretase complex
